Pyrimidine metabolism - Lupinus angustifolius (narrow-leaved blue lupine)
KEGG pathway lang00240
Organism: Lupinus angustifolius (narrow-leaved blue lupine) (Eukaryotes > Plants > Eudicots > Pea family)
The steps and any description are KEGG's general ones. This genome's genes are matched to them by orthology.
Class: Metabolism > Nucleotide metabolism

Pyrimidine degradation, uracil => beta-alanine, thymine => 3-aminoisobutanoate (module M00046, complete in this genome):
(1) Uracil <=> 5,6-Dihydrouracil. 5,6-Dihydrouracil + NADP+ <=> Uracil + NADPH + H+ (R00978, EC 1.3.1.2). Catalysed by dihydropyrimidine dehydrogenase (NADP+): 109343061.
(2) 5,6-Dihydrouracil <=> 3-Ureidopropionate. 5,6-Dihydrouracil + H2O <=> 3-Ureidopropionate (R02269, EC 3.5.2.2). Catalysed by dihydropyrimidinase: 109356821.
(3) 3-Ureidopropionate => beta-Alanine. 3-Ureidopropionate + H2O <=> beta-Alanine + CO2 + Ammonia (R00905, EC 3.5.1.6). Catalysed by beta-ureidopropionase: 109349291, 109333465.
(4) New starting compound: Thymine <=> (R)-5,6-Dihydrothymine. (R)-5,6-Dihydrothymine + NADP+ <=> Thymine + NADPH + H+ (R01415, EC 1.3.1.2). Catalysed by dihydropyrimidine dehydrogenase (NADP+): 109343061.
(5) (R)-5,6-Dihydrothymine <=> (R)-3-Ureidoisobutyrate. (R)-5,6-Dihydrothymine + H2O <=> (R)-3-Ureidoisobutyrate (R03055, EC 3.5.2.2). Catalysed by dihydropyrimidinase: 109356821.
(6) (R)-3-Ureidoisobutyrate => (R)-3-Amino-2-methylpropanoate. (R)-3-Ureidoisobutyrate + H2O <=> (R)-3-Amino-2-methylpropanoate + CO2 + Ammonia (R04666, EC 3.5.1.6). Catalysed by beta-ureidopropionase: 109349291, 109333465.

Pyrimidine deoxyribonucleotide biosynthesis, UDP => dTTP (module M00938, complete in this genome):
(1) UDP => dUDP. dUDP + Thioredoxin disulfide + H2O <=> Thioredoxin + UDP (R02018, EC 1.17.4.1). Catalysed by ribonucleoside-diphosphate reductase subunit M1: 109361590, 109360372, 109337653; ribonucleoside-diphosphate reductase subunit M2: 109338955, 109360242, 109356696.
(2) dUDP <=> dUTP. ATP + dUDP <=> ADP + dUTP (R02331, EC 2.7.4.6). Catalysed by nucleoside-diphosphate kinase: 109349916, 109362546, 109348594, 109331537, 109352462, 109357931.
(3) dUTP => dUMP. dUTP + H2O <=> dUMP + Diphosphate (R02100, EC 3.6.1.23). Catalysed by dUTP diphosphatase: 109360492, 109355970.
(4) dUMP => dTMP. dUMP + 5,10-Methylenetetrahydrofolate <=> Dihydrofolate + dTMP (R02101, EC 2.1.1.45). Catalysed by dihydrofolate reductase / thymidylate synthase: 109355467, 109344038.
(5) dTMP => dTDP. ATP + dTMP <=> ADP + dTDP (R02094, EC 2.7.4.9). Catalysed by dTMP kinase: 109356514, 109359334, 109355993.
(6) dTDP <=> dTTP. ATP + dTDP <=> ADP + dTTP (R02093, EC 2.7.4.6). Catalysed by nucleoside-diphosphate kinase: 109349916, 109362546, 109348594, 109331537, 109352462, 109357931.

Pyrimidine ribonucleotide biosynthesis, UMP => UDP/UTP,CDP/CTP (module M00052, complete in this genome):
(1) UMP <=> UDP. ATP + UMP <=> ADP + UDP (R00158, EC 2.7.4.14, 2.7.4.22). Catalysed by uridylate kinase: 109358905, 109361815; UMP-CMP kinase: 109325760, 109352230, 109363653.
(2) UDP <=> UTP. ATP + UDP <=> ADP + UTP (R00156, EC 2.7.4.6). Catalysed by nucleoside-diphosphate kinase: 109349916, 109362546, 109348594, 109331537, 109352462, 109357931.
(3) UTP => CTP. ATP + UTP + Ammonia <=> ADP + Orthophosphate + CTP (R00571, EC 6.3.4.2). Catalysed by CTP synthase: 109325802, 109347966, 109331869, 109336048, 109346286, 109350238, 109334771, 109357284. Alternatively: ATP + UTP + L-Glutamine + H2O <=> ADP + Orthophosphate + CTP + L-Glutamate (R00573, EC 6.3.4.2). Catalysed by CTP synthase: 109325802, 109347966, 109331869, 109336048, 109346286, 109350238, 109334771, 109357284.
(4) CTP <=> CDP. ATP + CDP <=> ADP + CTP (R00570, EC 2.7.4.6). Catalysed by nucleoside-diphosphate kinase: 109349916, 109362546, 109348594, 109331537, 109352462, 109357931.

Deoxyribonucleotide biosynthesis, ADP/GDP/CDP/UDP => dATP/dGTP/dCTP/dUTP (module M00053, complete in this genome):
(1) ADP => dADP. dADP + Thioredoxin disulfide + H2O <=> Thioredoxin + ADP (R02017, EC 1.17.4.1). Catalysed by ribonucleoside-diphosphate reductase subunit M1: 109361590, 109360372, 109337653; ribonucleoside-diphosphate reductase subunit M2: 109338955, 109360242, 109356696.
(2) dADP => dATP. ATP + dADP <=> ADP + dATP (R01137, EC 2.7.4.6). Catalysed by nucleoside-diphosphate kinase: 109349916, 109362546, 109348594, 109331537, 109352462, 109357931.
(3) New starting compound: GDP => dGDP. dGDP + Thioredoxin disulfide + H2O <=> GDP + Thioredoxin (R02019, EC 1.17.4.1). Catalysed by ribonucleoside-diphosphate reductase subunit M1: 109361590, 109360372, 109337653; ribonucleoside-diphosphate reductase subunit M2: 109338955, 109360242, 109356696.
(4) dGDP => dGTP. ATP + dGDP <=> ADP + dGTP (R01857, EC 2.7.4.6). Catalysed by nucleoside-diphosphate kinase: 109349916, 109362546, 109348594, 109331537, 109352462, 109357931.
(5) New starting compound: CDP => dCDP. dCDP + Thioredoxin disulfide + H2O <=> Thioredoxin + CDP (R02024, EC 1.17.4.1). Catalysed by ribonucleoside-diphosphate reductase subunit M1: 109361590, 109360372, 109337653; ribonucleoside-diphosphate reductase subunit M2: 109338955, 109360242, 109356696.
(6) dCDP <=> dCTP. ATP + dCDP <=> ADP + dCTP (R02326, EC 2.7.4.6). Catalysed by nucleoside-diphosphate kinase: 109349916, 109362546, 109348594, 109331537, 109352462, 109357931.
(7) New starting compound: UDP => dUDP. Reaction R02018 (109361590, 109360372, 109337653, 109338955, 109360242, 109356696), as in step 1 of module M00938.
(8) dUDP <=> dUTP. Reaction R02331 (109349916, 109362546, 109348594, 109331537, 109352462, 109357931), as in step 2 of module M00938.

Further reactions:
- L-Glutamine => Carbamoyl phosphate. 2 ATP + L-Glutamine + HCO3- + H2O <=> 2 ADP + Orthophosphate + L-Glutamate + Carbamoyl phosphate (R00575, EC 6.3.5.5). Catalysed by carbamoyl-phosphate synthase large subunit: 109358704, 109351045, 109342738; carbamoyl-phosphate synthase small subunit: 109358997, 109361616.
- Carbamoyl phosphate => N-Carbamoyl-L-aspartate. Carbamoyl phosphate + L-Aspartate <=> Orthophosphate + N-Carbamoyl-L-aspartate (R01397, EC 2.1.3.2). Catalysed by aspartate carbamoyltransferase catalytic subunit: 109356865, 109351033, 109361792.
- N-Carbamoyl-L-aspartate <=> (S)-Dihydroorotate. (S)-Dihydroorotate + H2O <=> N-Carbamoyl-L-aspartate (R01993, EC 3.5.2.3). Catalysed by dihydroorotase: 109351642, 109353465.
- (S)-Dihydroorotate <=> Orotate. (S)-Dihydroorotate + Quinone <=> Orotate + Hydroquinone (R01868, EC 1.3.5.2). Catalysed by dihydroorotate dehydrogenase: 109336748.
- Orotate + 5-Phospho-alpha-D-ribose 1-diphosphate <=> Orotidine 5'-phosphate. Orotidine 5'-phosphate + Diphosphate <=> Orotate + 5-Phospho-alpha-D-ribose 1-diphosphate (R01870, EC 2.4.2.10). Catalysed by uridine monophosphate synthetase: 109352052, 109358689, 109335943.
- Orotidine 5'-phosphate => UMP. Orotidine 5'-phosphate <=> UMP + CO2 (R00965, EC 4.1.1.23). Catalysed by uridine monophosphate synthetase: 109352052, 109358689, 109335943.
- Uracil => UMP. UMP + Diphosphate <=> Uracil + 5-Phospho-alpha-D-ribose 1-diphosphate (R00966, EC 2.4.2.9). Catalysed by uracil phosphoribosyltransferase: 109338119, 109350356.
- UMP => Uridine. UMP + H2O <=> Uridine + Orthophosphate (R00963, EC 3.1.3.5). Catalysed by 5'/3'-nucleotidase: 109351267, 109342908, 109354664.
- Uridine => UMP. ATP + Uridine <=> ADP + UMP (R00964, EC 2.7.1.48). Catalysed by uridine kinase: 109353385, 109354766, 109342135, 109350283, 109336068, 109350660, 109344765, 109340281, 109357307.
- Uracil <=> Pseudouridine 5'-phosphate. Uracil + D-Ribose 5-phosphate <=> Pseudouridine 5'-phosphate + H2O (R01055, EC 4.2.1.70). Catalysed by pseudouridylate synthase: 109359143.
- Uridine => UMP. UTP + Uridine <=> UDP + UMP (R00967). Catalysed by uridine kinase: 109353385, 109354766, 109342135, 109350283, 109336068, 109350660, 109344765, 109340281, 109357307.
- Uridine => UMP. GTP + Uridine <=> GDP + UMP (R00968, EC 2.7.1.48). Catalysed by uridine kinase: 109353385, 109354766, 109342135, 109350283, 109336068, 109350660, 109344765, 109340281, 109357307.
- Uridine => UMP. ITP + Uridine <=> IDP + UMP (R00970). Catalysed by uridine kinase: 109353385, 109354766, 109342135, 109350283, 109336068, 109350660, 109344765, 109340281, 109357307.
- Uridine => Uracil. Uridine + H2O <=> Uracil + D-Ribose (R01080, EC 3.2.2.3). Catalysed by uridine nucleosidase: 109330896, 109339232, 109357494.
- Uridine => UMP. dGTP + Uridine <=> dGDP + UMP (R01880). Catalysed by uridine kinase: 109353385, 109354766, 109342135, 109350283, 109336068, 109350660, 109344765, 109340281, 109357307.
- Uridine => UMP. dTTP + Uridine <=> dTDP + UMP (R02097). Catalysed by uridine kinase: 109353385, 109354766, 109342135, 109350283, 109336068, 109350660, 109344765, 109340281, 109357307.
- Uridine => UMP. dCTP + Uridine <=> dCDP + UMP (R02327). Catalysed by uridine kinase: 109353385, 109354766, 109342135, 109350283, 109336068, 109350660, 109344765, 109340281, 109357307.
- Uridine => UMP. dUTP + Uridine <=> dUDP + UMP (R02332). Catalysed by uridine kinase: 109353385, 109354766, 109342135, 109350283, 109336068, 109350660, 109344765, 109340281, 109357307.
- UDP => UMP. UDP + H2O <=> UMP + Orthophosphate (R00155, EC 3.6.1.5). Catalysed by apyrase: 109360758, 109357095; apyrase: 109347590, 109354843, 109337182, 109358598, 109357816.
- dUMP => dUDP. ATP + dUMP <=> ADP + dUDP (R02098, EC 2.7.4.9). Catalysed by dTMP kinase: 109356514, 109359334, 109355993.
- dUMP => Deoxyuridine. dUMP + H2O <=> Deoxyuridine + Orthophosphate (R02102, EC 3.1.3.5, 3.1.3.89). Catalysed by 5'/3'-nucleotidase: 109351267, 109342908, 109354664; 5'-deoxynucleotidase: 109339438, 109336974, 109355754.
- Deoxyuridine => dUMP. ATP + Deoxyuridine <=> ADP + dUMP (R02099, EC 2.7.1.21). Catalysed by thymidine kinase: 109350680.
- dTMP => Thymidine. dTMP + H2O <=> Thymidine + Orthophosphate (R01569, EC 3.1.3.5, 3.1.3.89). Catalysed by 5'/3'-nucleotidase: 109351267, 109342908, 109354664; 5'-deoxynucleotidase: 109339438, 109336974, 109355754.
- Thymidine => dTMP. ATP + Thymidine <=> ADP + dTMP (R01567, EC 2.7.1.21). Catalysed by thymidine kinase: 109350680.
- dTDP => dTMP. dTDP + H2O <=> dTMP + Orthophosphate (R02092, EC 3.6.1.5). Catalysed by apyrase: 109360758, 109357095; apyrase: 109347590, 109354843, 109337182, 109358598, 109357816.
- dTTP => dTDP. dTTP + H2O <=> dTDP + Orthophosphate (R02095, EC 3.6.1.5). Catalysed by apyrase: 109360758, 109357095; apyrase: 109347590, 109354843, 109337182, 109358598, 109357816.
- dTTP => dTMP. dTTP + H2O <=> dTMP + Diphosphate (R11323, EC 3.6.1.9). Catalysed by ectonucleotide pyrophosphatase/phosphodiesterase family member 1/3: 109349867, 109358599.
- UTP => UDP. UTP + H2O <=> UDP + Orthophosphate (R00159, EC 3.6.1.5). Catalysed by apyrase: 109360758, 109357095; apyrase: 109347590, 109354843, 109337182, 109358598, 109357816.
- UTP => UMP. UTP + H2O <=> UMP + Diphosphate (R00662, EC 3.6.1.9). Catalysed by ectonucleotide pyrophosphatase/phosphodiesterase family member 1/3: 109349867, 109358599.
- CTP => CMP. CTP + H2O <=> CMP + Diphosphate (R00515, EC 3.6.1.9). Catalysed by ectonucleotide pyrophosphatase/phosphodiesterase family member 1/3: 109349867, 109358599.
- Cytidine => CMP. ATP + Cytidine <=> ADP + CMP (R00513, EC 2.7.1.48). Catalysed by uridine kinase: 109353385, 109354766, 109342135, 109350283, 109336068, 109350660, 109344765, 109340281, 109357307.
- CMP => Cytidine. CMP + H2O <=> Cytidine + Orthophosphate (R00511, EC 3.1.3.5, 3.1.3.91). Catalysed by 5'/3'-nucleotidase: 109351267, 109342908, 109354664; 7-methylguanosine nucleotidase: 109346118.
- Cytidine => CMP. UTP + Cytidine <=> UDP + CMP (R00516). Catalysed by uridine kinase: 109353385, 109354766, 109342135, 109350283, 109336068, 109350660, 109344765, 109340281, 109357307.
- CMP <=> CDP. ATP + CMP <=> ADP + CDP (R00512, EC 2.7.4.14). Catalysed by UMP-CMP kinase: 109325760, 109352230, 109363653.
- CDP => CMP. CDP + H2O <=> CMP + Orthophosphate (R00514, EC 3.6.1.5). Catalysed by apyrase: 109360758, 109357095; apyrase: 109347590, 109354843, 109337182, 109358598, 109357816.
- dCTP => dCMP. dCTP + H2O <=> dCMP + Diphosphate (R01668, EC 3.6.1.12). Catalysed by dCTP diphosphatase: 109359939, 109359141, 109362544, 109352748.
- dCMP => dUMP. dCMP + H2O <=> dUMP + Ammonia (R01663, EC 3.5.4.12). Catalysed by dCMP deaminase: 109362261.
- dCMP => Deoxycytidine. dCMP + H2O <=> Deoxycytidine + Orthophosphate (R01664, EC 3.1.3.5, 3.1.3.89). Catalysed by 5'/3'-nucleotidase: 109351267, 109342908, 109354664; 5'-deoxynucleotidase: 109339438, 109336974, 109355754.
- dCMP <=> dCDP. ATP + dCMP <=> ADP + dCDP (R01665, EC 2.7.4.14). Catalysed by UMP-CMP kinase: 109325760, 109352230, 109363653.
- 2'-Deoxy-5-hydroxymethylcytidine-5'-diphosphate => 2'-Deoxy-5-hydroxymethylcytidine-5'-triphosphate. 2'-Deoxy-5-hydroxymethylcytidine-5'-diphosphate + ATP <=> 2'-Deoxy-5-hydroxymethylcytidine-5'-triphosphate + ADP (R00139, EC 2.7.4.6). Catalysed by nucleoside-diphosphate kinase: 109349916, 109362546, 109348594, 109331537, 109352462, 109357931.
- Deoxycytidine => Deoxyuridine. Deoxycytidine + H2O <=> Deoxyuridine + Ammonia (R02485, EC 3.5.4.5). Catalysed by cytidine deaminase: 109349863, 109351104.
- Cytidine => CMP. GTP + Cytidine <=> GDP + CMP (R00517, EC 2.7.1.48). Catalysed by uridine kinase: 109353385, 109354766, 109342135, 109350283, 109336068, 109350660, 109344765, 109340281, 109357307.
- Cytidine => CMP. dATP + Cytidine <=> dADP + CMP (R01548). Catalysed by uridine kinase: 109353385, 109354766, 109342135, 109350283, 109336068, 109350660, 109344765, 109340281, 109357307.
- Cytidine => Uridine. Cytidine + H2O <=> Uridine + Ammonia (R01878, EC 3.5.4.5). Catalysed by cytidine deaminase: 109349863, 109351104.
- Cytidine => CMP. dGTP + Cytidine <=> dGDP + CMP (R02091). Catalysed by uridine kinase: 109353385, 109354766, 109342135, 109350283, 109336068, 109350660, 109344765, 109340281, 109357307.
- Cytidine => CMP. dCTP + Cytidine <=> dCDP + CMP (R02371). Catalysed by uridine kinase: 109353385, 109354766, 109342135, 109350283, 109336068, 109350660, 109344765, 109340281, 109357307.
- Cytidine => CMP. dUTP + Cytidine <=> dUDP + CMP (R02372). Catalysed by uridine kinase: 109353385, 109354766, 109342135, 109350283, 109336068, 109350660, 109344765, 109340281, 109357307.
- CTP => CDP. CTP + H2O <=> CDP + Orthophosphate (R00569, EC 3.6.1.5). Catalysed by apyrase: 109360758, 109357095; apyrase: 109347590, 109354843, 109337182, 109358598, 109357816.
- P1,P4-Bis(5'-uridyl) tetraphosphate => UTP. P1,P4-Bis(5'-uridyl) tetraphosphate + H2O <=> UTP + UMP (R00969, EC 3.6.1.17). Catalysed by bis(5'-nucleosidyl)-tetraphosphatase: 109359192, 109339258.
- 3'-UMP => Uridine. 3'-UMP + H2O <=> Uridine + Orthophosphate (R01877, EC 3.1.3.6). Catalysed by 5'/3'-nucleotidase: 109351267, 109342908, 109354664.
- 3'-CMP => Cytidine. 3'-CMP + H2O <=> Cytidine + Orthophosphate (R02370, EC 3.1.3.6). Catalysed by 5'/3'-nucleotidase: 109351267, 109342908, 109354664.

Modules complete in this genome:
- Pyrimidine degradation, uracil => beta-alanine, thymine => 3-aminoisobutanoate (M00046)
- Pyrimidine ribonucleotide biosynthesis, UMP => UDP/UTP,CDP/CTP (M00052)
- Deoxyribonucleotide biosynthesis, ADP/GDP/CDP/UDP => dATP/dGTP/dCTP/dUTP (M00053)
- Pyrimidine deoxyribonucleotide biosynthesis, UDP => dTTP (M00938)
